Organism: Schrenkiella parvula
Source: MapMan bin assignment (PLAZA 5.0)

Genes assigned to this bin (1):
- Sp1g00120

MapMan bin: Protein biosynthesis > mRNA quality control > Exon Junction complex (EJC) > core components > component Magoh
Identifier: 17.3.1.1.2
Parent bin: Protein biosynthesis > mRNA quality control > Exon Junction complex (EJC) > core components
